Flavobacterium_frigidarium_A3_bc50_testmultiplegenomes (TheMEMOLab/SalmonMicrobialGenomeAtlas_SMGA): Pentose phosphate pathway
Organism: Flavobacterium frigidarium
11 reactions and 11 genes.
The model file names no subsystems; reactions are grouped by the subsystem or pathway that their identifiers have in BiGG, VMH, KEGG or MetaCyc, so a group may be only a fragment of its pathway.

- ATP + D-Ribose → H+ + ADP + Alpha-D-Ribose 5-phosphate in the cytosol. ATP D ribose 5 phosphotransferase (EC 2.7.1.15), encoded by Flavobacterium_frigidarium_A3_bc50__testmultiplegenomes.RAST.CDS.3317.
- ATP + Alpha-D-Ribose 5-phosphate ⇌ H+ + AMP + 5-Phospho-alpha-D-ribose 1-diphosphate in the cytosol. ATP D ribose 5 phosphate diphosphotransferase (EC 2.7.6.1), encoded by Flavobacterium_frigidarium_A3_bc50__testmultiplegenomes.RAST.CDS.326.
- Alpha-D-Ribose 5-phosphate ⇌ D-Ribulose 5-phosphate in the cytosol. D ribose 5 phosphate aldose ketose isomerase (EC 5.3.1.6), encoded by Flavobacterium_frigidarium_A3_bc50__testmultiplegenomes.RAST.CDS.156.
- D-Ribulose 5-phosphate ⇌ D-Xylulose 5-phosphate in the cytosol. D Ribulose 5 phosphate 3 epimerase (EC 5.1.3.1), encoded by Flavobacterium_frigidarium_A3_bc50__testmultiplegenomes.RAST.CDS.2884.
- Glyceraldehyde 3-phosphate + Sedoheptulose 7-phosphate ⇌ Alpha-D-Ribose 5-phosphate + D-Xylulose 5-phosphate in the cytosol. Sedoheptulose 7 phosphate D glyceraldehyde 3 phosphate glycolaldehyde transferase (EC 2.2.1.1), encoded by Flavobacterium_frigidarium_A3_bc50__testmultiplegenomes.RAST.CDS.975 or Flavobacterium_frigidarium_A3_bc50__testmultiplegenomes.RAST.CDS.976.
- 2-Deoxy-D-ribose 5-phosphate ⇌ Acetaldehyde + Glyceraldehyde 3-phosphate in the cytosol. 2 deoxy D ribose 5 phosphate acetaldehyde lyase D glyceraldehyde 3 phosphate forming (EC 4.1.2.4), encoded by Flavobacterium_frigidarium_A3_bc50__testmultiplegenomes.RAST.CDS.3032.
- Glyceraldehyde 3-phosphate + Sedoheptulose 7-phosphate ⇌ D-Fructose 6-phosphate + D-Erythrose 4-phosphate in the cytosol. sedoheptulose 7 phosphate D glyceraldehyde 3 phosphate glyceronetransferase (EC 2.2.1.2), encoded by Flavobacterium_frigidarium_A3_bc50__testmultiplegenomes.RAST.CDS.1451.
- H2O + D Glucono 1 5 lactone → H+ + D-Gluconate in the cytosol. D Glucono 1 5 lactone lactonohydrolase (EC 3.1.1.17), encoded by Flavobacterium_frigidarium_A3_bc50__testmultiplegenomes.RAST.CDS.1491.
- ATP + 2-Dehydro-3-deoxy-D-gluconate → H+ + ADP + 2-Dehydro-3-deoxy-D-gluconate 6-phosphate in the cytosol. ATP 2 dehydro 3 deoxy D gluconate 6 phosphotransferase (EC 2.7.1.178, 2.7.1.45), encoded by Flavobacterium_frigidarium_A3_bc50__testmultiplegenomes.RAST.CDS.1507.
- 2-Dehydro-3-deoxy-D-gluconate 6-phosphate → Pyruvate + Glyceraldehyde 3-phosphate in the cytosol. 2 dehydro 3 deoxy D gluconate 6 phosphate D glyceraldehyde 3 phosphate lyase (EC 4.1.2.-, 4.1.2.14), encoded by Flavobacterium_frigidarium_A3_bc50__testmultiplegenomes.RAST.CDS.1508.
- H+ + ADP + 2-Deoxy-D-ribose 5-phosphate ⇌ ATP + Deoxyribose in the cytosol. R02750 (EC 2.7.1.15), encoded by Flavobacterium_frigidarium_A3_bc50__testmultiplegenomes.RAST.CDS.3317.